Phenylalanine, tyrosine and tryptophan biosynthesis in Candidatus Kinetoplastidibacterium galati TCC219
Subsystem of KBase model GCF_000340905.1, a genome-scale metabolic model of Candidatus Kinetoplastidibacterium galati TCC219. It holds 19 reactions and 16 genes.
The model file names no subsystems; reactions are grouped by the subsystem or pathway that their identifiers have in BiGG, VMH, KEGG or MetaCyc, so a group may be only a fragment of its pathway.

1. ATP:shikimate 3-phosphotransferase (rxn01739_c0), EC 2.7.1.71
   ATP + Shikimate <-> ADP + H+ + 3-phosphoshikimate  (cytosol)
   Genes: ST1E_RS03605

2. Phosphoenolpyruvate:3-phosphoshikimate 5-O-(1-carboxyvinyl)-transferase (rxn02476_c0), EC 2.5.1.19
   Phosphoenolpyruvate + 3-phosphoshikimate <-> Phosphate + 5-O--1-Carboxyvinyl-3-phosphoshikimate  (cytosol)
   Genes: ST1E_RS02195

3. 5-O-(1-Carboxyvinyl)-3-phosphoshikimate phosphate-lyase (chorismate-forming) (rxn01255_c0), EC 4.2.3.5
   5-O--1-Carboxyvinyl-3-phosphoshikimate -> Phosphate + Chorismate  (cytosol)
   Genes: ST1E_RS01145

4. Chorismate pyruvate-lyase (amino-accepting) (rxn00727_c0), EC 4.1.3.27
   L-Glutamine + Chorismate -> Pyruvate + L-Glutamate + H+ + Anthranilate  (cytosol)
   Genes: ST1E_RS00210 and ST1E_RS00215

5. N-(5-Phospho-D-ribosyl)anthranilate:pyrophosphate phosphoribosyl-transferase (rxn00791_c0), EC 2.4.2.18
   Anthranilate + PRPP -> PPi + H+ + N-5-phosphoribosyl-anthranilate  (cytosol)
   Genes: ST1E_RS00205

6. N-(5-Phospho-beta-D-ribosyl)anthranilate ketol-isomerase (rxn02508_c0), EC 5.3.1.24
   N-5-phosphoribosyl-anthranilate <-> 1-(2-carboxyphenylamino)-1-deoxyribulose 5-phosphate  (cytosol)
   Genes: ST1E_RS01175

7. 1-(2-Carboxyphenylamino)-1-deoxy-D-ribulose-5-phosphate carboxy-lyase(cyclizing) (rxn02507_c0), EC 4.1.1.48
   H+ + 1-(2-carboxyphenylamino)-1-deoxyribulose 5-phosphate -> H2O + CO2 + Indoleglycerol phosphate  (cytosol)

8. (1S,2R)-1-C-(indol-3-yl)glycerol 3-phosphate D-glyceraldehyde-3-phosphate-lyase (rxn01682_c0), EC 4.1.2.8, 4.2.1.20
   Indoleglycerol phosphate <-> Glyceraldehyde3-phosphate + indol  (cytosol)
   Genes: ST1E_RS02420 and ST1E_RS02425

9. L-serine hydro-lyase (adding indole; L-tryptophan-forming) (rxn00474_c0), EC 4.2.1.122, 4.2.1.20
   L-Serine + indol -> H2O + L-Tryptophan  (cytosol)
   Genes: ST1E_RS02420 and ST1E_RS02425

10. chorismate pyruvate-lyase (amino-accepting; anthranilate-forming) (rxn00726_c0), EC 4.1.3.27
   NH3 + Chorismate -> H2O + Pyruvate + H+ + Anthranilate  (cytosol)
   Genes: ST1E_RS00210 and ST1E_RS00215

11. Chorismate pyruvatemutase (rxn01256_c0), EC 5.4.99.5
   Chorismate -> Prephenate  (cytosol)

12. Prephenate:NAD+ oxidoreductase(decarboxylating) (rxn01268_c0), EC 1.3.1.12
   NAD + Prephenate -> NADH + CO2 + p-hydroxyphenylpyruvate  (cytosol)
   Genes: ST1E_RS02200

13. Prephenate:NADP+ oxidoreductase(decarboxylating) (rxn01269_c0), EC 1.3.1.13
   NADP + Prephenate -> NADPH + CO2 + p-hydroxyphenylpyruvate  (cytosol)
   Genes: ST1E_RS02200

14. prephenate hydro-lyase (decarboxylating; phenylpyruvate-forming) (rxn01000_c0), EC 4.2.1.51, 4.2.1.91
   H+ + Prephenate -> H2O + CO2 + Phenylpyruvate  (cytosol)
   Genes: ST1E_RS02210

15. L-arogenate:2-oxoglutarate aminotransferase (rxn01270_c0), EC 2.6.1.57, 2.6.1.78
   Oxaloacetate + Pretyrosine <-> L-Aspartate + Prephenate  (cytosol)
   Genes: ST1E_RS02205

16. Shikimate:NADP+ 3-oxidoreductase (rxn01740_c0), EC 1.1.1.25, 1.1.1.282
   NADP + Shikimate <-> NADPH + H+ + 3-Dehydroshikimate  (cytosol)
   Genes: ST1E_RS03200

17. Phosphoenolpyruvate:D-erythrose-4-phosphate C-(1-carboxyvinyl)transferase (phosphate hydrolysing, 2-carboxy-2-oxoethyl-forming) (rxn01332_c0), EC 2.5.1.54, 4.1.2.15
   H2O + Phosphoenolpyruvate + D-Erythrose4-phosphate -> Phosphate + DAHP  (cytosol)
   Genes: ST1E_RS01870

18. 2-Dehydro-3-deoxy-D-arabino-heptonate 7-phosphate phosphate-lyase (cyclyzing) (rxn02212_c0), EC 4.2.3.4
   DAHP -> Phosphate + 5-Dehydroquinate  (cytosol)
   Genes: ST1E_RS03600

19. 3-Dehydroquinate hydro-lyase (rxn02213_c0), EC 4.2.1.10
   5-Dehydroquinate -> H2O + 3-Dehydroshikimate  (cytosol)
   Genes: ST1E_RS03190